Organism: Brevundimonas viscosa. Proteins placed by automatic annotation (unreviewed entries).

Member: 3-deoxy-8-phosphooctulonate synthase (EC 2.5.1.55). Genes: kdsA (SAMN05192570_1527, A0A1I6Q3H5)
  D-arabinose 5-phosphate + phosphoenolpyruvate + H2O = 3-deoxy-alpha-D-manno-2-octulosonate-8-phosphate + phosphate [RHEA:14053]

Pathway: lipopolysaccharide biosynthesis (bacterial outer membrane biogenesis) in Brevundimonas viscosa.
